DUMP biosynthesis in Pukyongia salina

Class: Pyrimidine metabolism. Proteins placed by automatic annotation (unreviewed entries).

Sub-pathway: dUMP from dCTP (dUTP route)
Step 2 of 2: dUTP diphosphatase (EC 3.6.1.23). Genes: dut (C5O00_05485, A0A2S0HVJ2)
  dUTP + H2O = dUMP + diphosphate + H(+) [RHEA:10248]
